# Cationic antimicrobial peptide (CAMP) resistance - Schlesneria sp. DSM 10557
KEGG pathway schl01503
Organism: Schlesneria sp. DSM 10557 (Prokaryotes > Bacteria > Planctomycetota > Schlesneria)
Genes are placed on KEGG's reference pathway by orthology. The organism may not use every step.
Only part of this genome's gene assignments is listed here.
Class: Human Diseases > Drug resistance: antimicrobial

[Interactions and regulation (reference wiring, genes placed by orthology)]
- QJS52_18820 [acrA] binds QJS52_16315 [tolC].
- lpxA activates KDO2-lipid A.

[Genes]
- lpxA (QJS52_19170): UDP-N-acetylglucosamine acyltransferase [K00677; EC 2.3.1.129]
- QJS52_18820: efflux RND transporter periplasmic adaptor subunit [K03585]
- QJS52_16315: TolC family protein [K12340]
